# Arginine and proline metabolism - Phanerochaete carnosa
KEGG pathway pco00330
Organism: Phanerochaete carnosa (Eukaryotes > Fungi > Basidiomycetes > Agaricomycetes)
The steps and any description are KEGG's general ones. This genome's genes are matched to them by orthology.
Class: Metabolism > Amino acid metabolism

Proline metabolism (module M00972, complete in this genome)
1. L-Ornithine <=> L-Glutamate 5-semialdehyde. L-Ornithine + 2-Oxoglutarate <=> L-Glutamate 5-semialdehyde + L-Glutamate (R00667, EC 2.6.1.13). Catalysed by ornithine--oxo-acid transaminase: PHACADRAFT_260715.
2. L-Glutamate 5-semialdehyde <=> (S)-1-Pyrroline-5-carboxylate. L-Glutamate 5-semialdehyde <=> (S)-1-Pyrroline-5-carboxylate + H2O (R03314). Non-enzymatic.
3. (S)-1-Pyrroline-5-carboxylate <=> L-Proline. L-Proline + NAD+ <=> (S)-1-Pyrroline-5-carboxylate + NADH + H+ (R01248, EC 1.5.1.2). Catalysed by pyrroline-5-carboxylate reductase: PHACADRAFT_256330. Alternatively: L-Proline + NADP+ <=> (S)-1-Pyrroline-5-carboxylate + NADPH + H+ (R01251, EC 1.5.1.2). Catalysed by pyrroline-5-carboxylate reductase: PHACADRAFT_256330.
4. L-Proline => (S)-1-Pyrroline-5-carboxylate. L-Proline + Quinone <=> (S)-1-Pyrroline-5-carboxylate + Hydroquinone (R01253, EC 1.5.5.2). Catalysed by proline dehydrogenase: PHACADRAFT_246555.

Proline biosynthesis, glutamate => proline (module M00015, complete in this genome)
1. L-Glutamate => L-Glutamyl 5-phosphate. ATP + L-Glutamate <=> ADP + L-Glutamyl 5-phosphate (R00239, EC 2.7.2.11). Catalysed by glutamate 5-kinase: PHACADRAFT_174210.
2. L-Glutamyl 5-phosphate => L-Glutamate 5-semialdehyde. L-Glutamate 5-semialdehyde + Orthophosphate + NADP+ <=> L-Glutamyl 5-phosphate + NADPH + H+ (R03313, EC 1.2.1.41). Catalysed by glutamate-5-semialdehyde dehydrogenase: PHACADRAFT_153632.
3. L-Glutamate 5-semialdehyde <=> (S)-1-Pyrroline-5-carboxylate. L-Glutamate 5-semialdehyde <=> (S)-1-Pyrroline-5-carboxylate + H2O (R03314). Non-enzymatic.
4. (S)-1-Pyrroline-5-carboxylate <=> L-Proline. Reaction R01251 (PHACADRAFT_256330), as in step 3 of module M00972.

Polyamine biosynthesis, arginine => ornithine => putrescine (module M00134, complete in this genome)
1. L-Arginine => L-Ornithine. L-Arginine + H2O <=> L-Ornithine + Urea (R00551, EC 3.5.3.1). Catalysed by arginase: PHACADRAFT_255843.
2. L-Ornithine => Putrescine. L-Ornithine <=> Putrescine + CO2 (R00670, EC 4.1.1.17). Catalysed by ornithine decarboxylase: PHACADRAFT_251754.

Further reactions
S-Adenosyl-L-methionine => S-Adenosylmethioninamine. S-Adenosyl-L-methionine + H+ <=> S-Adenosylmethioninamine + CO2 (R00178, EC 4.1.1.50). Catalysed by S-adenosylmethionine decarboxylase: PHACADRAFT_258147.
S-Adenosylmethioninamine + Putrescine => Spermidine. S-Adenosylmethioninamine + Putrescine <=> 5'-Methylthioadenosine + Spermidine (R01920, EC 2.5.1.16). Catalysed by spermidine synthase / saccharopine dehydrogenase (NADP+, L-glutamate-forming): PHACADRAFT_187523, PHACADRAFT_262714.
N4-Acetylaminobutanal => 4-Acetamidobutanoate. N4-Acetylaminobutanal + NAD+ + H2O <=> 4-Acetamidobutanoate + NADH + H+ (R05050, EC 1.2.1.3). Catalysed by aldehyde dehydrogenase (NAD+): PHACADRAFT_144316, PHACADRAFT_196734, PHACADRAFT_258086, PHACADRAFT_212682, PHACADRAFT_250213, PHACADRAFT_179029, PHACADRAFT_146141, PHACADRAFT_258089, PHACADRAFT_258094, PHACADRAFT_196743, PHACADRAFT_210124, PHACADRAFT_258489, PHACADRAFT_251452, PHACADRAFT_144310, PHACADRAFT_153983, PHACADRAFT_246179; aldehyde dehydrogenase family 7 member A1: PHACADRAFT_119267.
L-Glutamate 5-semialdehyde => L-Glutamate. L-Glutamate 5-semialdehyde + NADP+ + H2O <=> L-Glutamate + NADPH + H+ (R13148, EC 1.2.1.88). Catalysed by 1-pyrroline-5-carboxylate dehydrogenase: PHACADRAFT_250853.
4-Guanidinobutanamide => 4-Guanidinobutanoate. 4-Guanidinobutanamide + H2O <=> 4-Guanidinobutanoate + Ammonia (R03180, EC 3.5.1.4). Catalysed by amidase: PHACADRAFT_254888, PHACADRAFT_179748, PHACADRAFT_203717, PHACADRAFT_248414, PHACADRAFT_252996, PHACADRAFT_83626, PHACADRAFT_254013, PHACADRAFT_27917.
4-Aminobutyraldehyde => 4-Aminobutanoate. 4-Aminobutyraldehyde + NADP+ + H2O <=> 4-Aminobutanoate + NADPH + H+ (R01986, EC 1.2.1.3). Catalysed by aldehyde dehydrogenase (NAD+): PHACADRAFT_144316, PHACADRAFT_196734, PHACADRAFT_258086, PHACADRAFT_212682, PHACADRAFT_250213, PHACADRAFT_179029, PHACADRAFT_146141, PHACADRAFT_258089, PHACADRAFT_258094, PHACADRAFT_196743, PHACADRAFT_210124, PHACADRAFT_258489, PHACADRAFT_251452, PHACADRAFT_144310, PHACADRAFT_153983, PHACADRAFT_246179; aldehyde dehydrogenase family 7 member A1: PHACADRAFT_119267.
4-Aminobutyraldehyde => 4-Aminobutanoate. 4-Aminobutyraldehyde + NAD+ + H2O <=> 4-Aminobutanoate + NADH + H+ (R02549, EC 1.2.1.3). Catalysed by aldehyde dehydrogenase (NAD+): PHACADRAFT_144316, PHACADRAFT_196734, PHACADRAFT_258086, PHACADRAFT_212682, PHACADRAFT_250213, PHACADRAFT_179029, PHACADRAFT_146141, PHACADRAFT_258089, PHACADRAFT_258094, PHACADRAFT_196743, PHACADRAFT_210124, PHACADRAFT_258489, PHACADRAFT_251452, PHACADRAFT_144310, PHACADRAFT_153983, PHACADRAFT_246179; aldehyde dehydrogenase family 7 member A1: PHACADRAFT_119267.
Spermidine => 4-Aminobutyraldehyde. Spermidine + Oxygen + H2O <=> 1,3-Diaminopropane + 4-Aminobutyraldehyde + Hydrogen peroxide (R01914, EC 1.5.3.14). Catalysed by polyamine oxidase: PHACADRAFT_126448.
Spermine => Spermidine. Spermine + Oxygen + H2O <=> Spermidine + 3-Aminopropanal + Hydrogen peroxide (R09076, EC 1.5.3.16). Catalysed by polyamine oxidase: PHACADRAFT_126448.
Creatinine => N-Methylhydantoin. Creatinine + H2O <=> N-Methylhydantoin + Ammonia (R02922, EC 3.5.4.21). Catalysed by cytosine/creatinine deaminase: PHACADRAFT_203477.
L-Glutamate 5-semialdehyde => L-Glutamate. L-Glutamate 5-semialdehyde + NAD+ + H2O <=> L-Glutamate + NADH + H+ (R00245, EC 1.2.1.88). Catalysed by 1-pyrroline-5-carboxylate dehydrogenase: PHACADRAFT_250853.
(S)-1-Pyrroline-5-carboxylate => L-Glutamate. (S)-1-Pyrroline-5-carboxylate + NAD+ + 2 H2O <=> L-Glutamate + NADH + H+ (R00707, EC 1.2.1.88). Catalysed by 1-pyrroline-5-carboxylate dehydrogenase: PHACADRAFT_250853.
L-1-Pyrroline-3-hydroxy-5-carboxylate => Hydroxyproline. Hydroxyproline + NAD+ <=> L-1-Pyrroline-3-hydroxy-5-carboxylate + NADH + H+ (R03291, EC 1.5.1.2). Catalysed by pyrroline-5-carboxylate reductase: PHACADRAFT_256330.
L-1-Pyrroline-3-hydroxy-5-carboxylate => Hydroxyproline. Hydroxyproline + NADP+ <=> L-1-Pyrroline-3-hydroxy-5-carboxylate + NADPH + H+ (R03293, EC 1.5.1.2). Catalysed by pyrroline-5-carboxylate reductase: PHACADRAFT_256330.
L-4-Hydroxyglutamate semialdehyde => L-erythro-4-Hydroxyglutamate. L-erythro-4-Hydroxyglutamate + NADH + H+ <=> L-4-Hydroxyglutamate semialdehyde + NAD+ + H2O (R05051, EC 1.2.1.88). Catalysed by 1-pyrroline-5-carboxylate dehydrogenase: PHACADRAFT_250853.
L-erythro-4-Hydroxyglutamate => (4R)-4-Hydroxy-2-oxoglutarate. L-erythro-4-Hydroxyglutamate + 2-Oxoglutarate <=> (4R)-4-Hydroxy-2-oxoglutarate + L-Glutamate (R05052, EC 2.6.1.1). Catalysed by aspartate aminotransferase, cytoplasmic: PHACADRAFT_256136; aspartate aminotransferase, mitochondrial: PHACADRAFT_134034.
(4R)-4-Hydroxy-2-oxoglutarate => Glyoxylate + Pyruvate. (4R)-4-Hydroxy-2-oxoglutarate <=> Pyruvate + Glyoxylate (R00471, EC 4.1.3.16). Catalysed by 4-hydroxy-2-oxoglutarate aldolase: PHACADRAFT_252672, PHACADRAFT_257602, PHACADRAFT_166860, PHACADRAFT_255535.
L-1-Pyrroline-3-hydroxy-5-carboxylate => L-erythro-4-Hydroxyglutamate. L-1-Pyrroline-3-hydroxy-5-carboxylate + NAD+ + 2 H2O <=> L-erythro-4-Hydroxyglutamate + NADH + H+ (R04444, EC 1.2.1.88). Catalysed by 1-pyrroline-5-carboxylate dehydrogenase: PHACADRAFT_250853.
L-1-Pyrroline-3-hydroxy-5-carboxylate => L-erythro-4-Hydroxyglutamate. L-1-Pyrroline-3-hydroxy-5-carboxylate + NADP+ + 2 H2O <=> L-erythro-4-Hydroxyglutamate + NADPH + H+ (R04445, EC 1.2.1.88). Catalysed by 1-pyrroline-5-carboxylate dehydrogenase: PHACADRAFT_250853.
D-Proline => 1-Pyrroline-2-carboxylate. D-Proline + Oxygen <=> 1-Pyrroline-2-carboxylate + Hydrogen peroxide (R02894, EC 1.4.3.3). Catalysed by D-amino-acid oxidase: PHACADRAFT_172168, PHACADRAFT_258655, PHACADRAFT_210477, PHACADRAFT_24819.
Peptide => L-Proline. Peptide + H2O <=> L-Proline + Peptide (R00135, EC 3.4.11.5). Catalysed by proline iminopeptidase: PHACADRAFT_193386; cytosol aminopeptidase: PHACADRAFT_85243.

Other genes on the map
PHACADRAFT_83422: hypothetical protein [K25365; EC 3.5.3.7, 3.5.3.10]
PHACADRAFT_259485: hypothetical protein [K25365; EC 3.5.3.7, 3.5.3.10]
PHACADRAFT_256966: hypothetical protein [K25365; EC 3.5.3.7, 3.5.3.10]

Modules complete in this genome
Polyamine biosynthesis, arginine => ornithine => putrescine (M00134)
Proline biosynthesis, glutamate => proline (M00015)
Proline degradation, proline => glutamate (M00970)
Proline metabolism (M00972)
